KN538985.1_FG018 targets
Oryza longistaminata, PlantRegMap

Method: promoter scan with the factor's binding motif, no further support

Genes with the motif in their promoter (235):
AMDW01019127.1_FG001, AMDW01024310.1_FG001, AMDW01027656.1_FG001, AMDW01031791.1_FG001, AMDW01032713.1_FG001, AMDW01038306.1_FG001, AMDW01038370.1_FG001, AMDW01039134.1_FG001, AMDW01040073.1_FG001, AMDW01040277.1_FG001, AMDW01040279.1_FG001, AMDW01040349.1_FG001, AMDW01040372.1_FG001, AMDW01040529.1_FG001, AMDW01040594.1_FG001, AMDW01040614.1_FG001, AMDW01040721.1_FG001, AMDW01040804.1_FG001, AMDW01118110.1_FG001, AMDW01136851.1_FG001, KN538682.1_FG071, KN538682.1_FG124, KN538684.1_FG107, KN538684.1_FG202, KN538688.1_FG003,
KN538690.1_FG034, KN538693.1_FG009, KN538694.1_FG033, KN538695.1_FG004, KN538698.1_FG046, KN538703.1_FG061, KN538707.1_FG004, KN538717.1_FG013, KN538717.1_FG057, KN538718.1_FG056, KN538723.1_FG063, KN538726.1_FG012, KN538735.1_FG052, KN538740.1_FG014, KN538745.1_FG007, KN538752.1_FG012, KN538756.1_FG019, KN538774.1_FG053, KN538775.1_FG036, KN538777.1_FG051, KN538778.1_FG039, KN538788.1_FG004, KN538792.1_FG023, KN538796.1_FG026, KN538804.1_FG030,
KN538813.1_FG050, KN538824.1_FG018, KN538830.1_FG016, KN538838.1_FG009, KN538840.1_FG036, KN538849.1_FG001, KN538849.1_FG012, KN538849.1_FG039, KN538859.1_FG004, KN538862.1_FG041, KN538872.1_FG010, KN538879.1_FG009, KN538890.1_FG034, KN538894.1_FG003, KN538901.1_FG012, KN538918.1_FG001, KN538924.1_FG012, KN538928.1_FG012, KN538937.1_FG002, KN538941.1_FG008, KN538942.1_FG015, KN538946.1_FG004, KN538946.1_FG016, KN538961.1_FG002, KN538962.1_FG001,
KN538977.1_FG016, KN538983.1_FG003, KN539019.1_FG006, KN539025.1_FG021, KN539035.1_FG009, KN539036.1_FG006, KN539041.1_FG011, KN539042.1_FG009, KN539044.1_FG006, KN539046.1_FG015, KN539051.1_FG001, KN539065.1_FG012, KN539075.1_FG004, KN539077.1_FG014, KN539085.1_FG004, KN539090.1_FG001, KN539090.1_FG012, KN539114.1_FG010, KN539138.1_FG007, KN539148.1_FG007, KN539171.1_FG008, KN539186.1_FG012, KN539189.1_FG001, KN539203.1_FG001, KN539205.1_FG007,
KN539223.1_FG010, KN539241.1_FG004, KN539248.1_FG007, KN539254.1_FG002, KN539286.1_FG011, KN539290.1_FG007, KN539293.1_FG004, KN539295.1_FG013, KN539311.1_FG005, KN539324.1_FG003, KN539331.1_FG007, KN539356.1_FG004, KN539362.1_FG005, KN539368.1_FG006, KN539405.1_FG005, KN539443.1_FG012, KN539465.1_FG013, KN539471.1_FG004, KN539503.1_FG002, KN539520.1_FG007, KN539528.1_FG006, KN539537.1_FG004, KN539543.1_FG008, KN539591.1_FG004, KN539592.1_FG012,
KN539598.1_FG001, KN539620.1_FG002, KN539623.1_FG004, KN539639.1_FG004, KN539643.1_FG002, KN539740.1_FG005, KN539741.1_FG001, KN539769.1_FG006, KN539777.1_FG006, KN539779.1_FG003, KN539819.1_FG004, KN539823.1_FG003, KN539835.1_FG004, KN539836.1_FG014, KN539842.1_FG002, KN539849.1_FG006, KN539887.1_FG004, KN539891.1_FG004, KN539905.1_FG007, KN539926.1_FG003, KN539947.1_FG004, KN539951.1_FG004, KN539966.1_FG007, KN539972.1_FG004, KN539988.1_FG004,
KN539990.1_FG003, KN539992.1_FG002, KN539992.1_FG005, KN540058.1_FG002, KN540079.1_FG004, KN540100.1_FG011, KN540139.1_FG008, KN540150.1_FG004, KN540180.1_FG005, KN540229.1_FG003, KN540255.1_FG009, KN540320.1_FG003, KN540325.1_FG004, KN540369.1_FG001, KN540399.1_FG001, KN540403.1_FG001, KN540421.1_FG001, KN540435.1_FG004, KN540442.1_FG002, KN540467.1_FG001, KN540488.1_FG008, KN540497.1_FG002, KN540502.1_FG003, KN540518.1_FG001, KN540524.1_FG002,
KN540538.1_FG004, KN540544.1_FG002, KN540547.1_FG001, KN540557.1_FG002, KN540621.1_FG003, KN540640.1_FG002, KN540662.1_FG001, KN540665.1_FG001, KN540695.1_FG006, KN540747.1_FG003, KN540774.1_FG004, KN540784.1_FG003, KN540809.1_FG002, KN540812.1_FG005, KN540890.1_FG002, KN540896.1_FG001, KN540918.1_FG001, KN540923.1_FG001, KN540985.1_FG001, KN541022.1_FG001, KN541034.1_FG002, KN541082.1_FG001, KN541138.1_FG002, KN541155.1_FG005, KN541173.1_FG002,
KN541209.1_FG003, KN541209.1_FG009, KN541248.1_FG001, KN541290.1_FG002, KN541477.1_FG001, KN541632.1_FG002, KN541653.1_FG001, KN541704.1_FG002, KN541711.1_FG002, KN541783.1_FG001, KN541797.1_FG002, KN541829.1_FG001, KN541998.1_FG001, KN542063.1_FG001, KN542144.1_FG001, KN542310.1_FG001, KN542353.1_FG001, KN542423.1_FG001, KN542455.1_FG003, KN542494.1_FG001, KN542578.1_FG001, KN542632.1_FG002, KN542874.1_FG001, KN542927.1_FG002, KN543106.1_FG002,
KN543184.1_FG001, KN543413.1_FG002, KN543566.1_FG002, KN543644.1_FG001, KN543804.1_FG003, KN543860.1_FG001, KN544446.1_FG001, KN544572.1_FG001, KN544689.1_FG001, KN545765.1_FG001
